ABC transporters - Actinoplanes oblitus
KEGG pathway aou02010
Organism: Actinoplanes oblitus (Prokaryotes > Bacteria > Actinomycetota > Actinoplanes)
The steps and any description are KEGG's general ones. This genome's genes are matched to them by orthology.
Only part of this genome's gene assignments is listed here.
Class: Environmental Information Processing > Membrane transport

The ATP-binding cassette (ABC) transporters form one of the largest known protein families, and are widespread in bacteria, archaea, and eukaryotes. They couple ATP hydrolysis to active transport of a wide variety of substrates such as ions, sugars, lipids, sterols, peptides, proteins, and drugs. The structure of a prokaryotic ABC transporter usually consists of three components; typically two integral membrane proteins each having six transmembrane segments, two peripheral proteins that bind and hydrolyze ATP, and a periplasmic (or lipoprotein) substrate-binding protein. Many of the genes for the three components form operons as in fact observed in many bacterial and archaeal genomes. On the other hand, in a typical eukaryotic ABC transporter, the membrane spanning protein and the ATP-binding protein are fused, forming a multi-domain protein with the membrane-spanning domain (MSD) and the nucleotide-binding domain (NBD).

## Interactions and regulation (reference wiring, genes placed by orthology)
  Orthophosphate is linked to the complex of pstB + pstA + pstC (relation type not given).
  Teichoic acid is linked to ACTOB_000357 [tagH] (relation type not given).
  Taurine is linked to the complex of ACTOB_002526 [tauB] + ACTOB_002525 [tauA] (relation type not given).
  Alkanesulfonate is linked to the complex of ACTOB_002942 [ssuB] group (ACTOB_002942 [ssuB], ACTOB_004967 [ssuB], ACTOB_006147 [ssuB], ACTOB_007957 [ssuB]) + ACTOB_002944 [ssuA]/ACTOB_007956 [ssuA] (relation type not given).
  Oleandomycin is linked to ACTOB_006270 [oleC4] (relation type not given).
  Spermidine/Putrescine is linked to the complex of ACTOB_002471 [potA] + ACTOB_003157 [potD] (relation type not given).
  Molybdate is linked to ACTOB_000450 [modC] (relation type not given).
  L-Glutamate is linked to ACTOB_007451 [gluA] (relation type not given).
  Betaine/Choline/L-Proline is linked to ACTOB_008407 [opuA] (relation type not given).
  Galactose oligosaccharide/Cyclomaltodextrin/Maltodextrin is linked to ACTOB_006672 [ganQ] (relation type not given).
  L-Valine/L-Leucine/L-Isoleucine is linked to the complex of ACTOB_000852 [livF]/ACTOB_001780 [livF]/ACTOB_007994 [livF] + ACTOB_000851 [livG]/ACTOB_001779 [livG]/ACTOB_007993 [livG] + ACTOB_000854 [livM]/ACTOB_001778 [livM]/ACTOB_007996 [livM] + ACTOB_000853 [livH]/ACTOB_001777 [livH]/ACTOB_007995 [livH] + ACTOB_000850 [livK] group (ACTOB_000850 [livK], ACTOB_001776 [livK], ACTOB_002226 [livK], ACTOB_007997 [livK]) (relation type not given).
  Melibiose/Raffinose/Isomaltotriose is linked to the complex of ACTOB_002433 [msmG]/ACTOB_002487 [msmG]/ACTOB_004256 [msmG] + ACTOB_002486 [msmF]/ACTOB_004255 [msmF] (relation type not given).
  Aldotetraouronic acid is linked to the complex of ACTOB_001036 [lplB] + ACTOB_001035 [lplA] (relation type not given).
  Oligopeptide is linked to the complex of ACTOB_000723 [oppF] + ACTOB_000722 [oppD] + ACTOB_000721 [oppC] + ACTOB_000720 [oppB] + ACTOB_000719 [oppA] (relation type not given).
  N-Acetyl-D-glucosamine is linked to the complex of ACTOB_001899 [ngcG] + ACTOB_001898 [ngcF]/ACTOB_005178 [ngcF] + ngcE (relation type not given).
  Cellobiose is linked to ACTOB_004371 [cebG] (relation type not given).
  Chitobiose is linked to the complex of ACTOB_001895 [dasB]/ACTOB_004419 [dasB] + ACTOB_004418 [dasA] (relation type not given).
  Coelichelin/Fe-enterobactin is linked to ACTOB_005713 [fepC] (relation type not given).
  Adenosine/Inosine/Uridine is linked to ACTOB_008106 [nupB] (relation type not given).
  Zinc cation is linked to ACTOB_001323 [znuC] (relation type not given).
  Zinc cation/Manganese/Fe2+ is linked to ACTOB_006310 [troB] (relation type not given).
  D-Xylose is linked to ACTOB_000695 [xylG] (relation type not given).
  AI-2/D-Ribose/D-Xylose is linked to the complex of ACTOB_003198 [rbsA] + ACTOB_003197 [rbsC] + ACTOB_004796 [rbsB] (relation type not given).
  D-Galactofuranose is linked to ACTOB_002041 [ytfR]/ACTOB_006005 [ytfR] (relation type not given).
  Cobalt ion is linked to the complex of cbiQ + ACTOB_002442 [cbiO] (relation type not given).
  Nickel is linked to the complex of cbiQ + ACTOB_002442 [cbiO] (relation type not given).
  D-Fructose is linked to ACTOB_000423 [frcA] (relation type not given).
  D-Rhamnose is linked to the complex of ACTOB_002458 [rhaT] + ACTOB_002459 [rhaS] (relation type not given).

## Genes
  ACTOB_000851: ABC transporter ATP-binding protein [K01995]
  ACTOB_001779: ABC transporter ATP-binding protein [K01995]
  ACTOB_007993: ABC transporter ATP-binding protein [K01995]
  ACTOB_000852: ABC transporter ATP-binding protein [K01996]
  ACTOB_001780: ABC transporter ATP-binding protein [K01996]
  ACTOB_007994: ABC transporter ATP-binding protein [K01996]
  ACTOB_000853: branched-chain amino acid ABC transporter permease [K01997]
  ACTOB_001777: branched-chain amino acid ABC transporter permease [K01997]
  ACTOB_007995: branched-chain amino acid ABC transporter permease [K01997]
  ACTOB_000854: branched-chain amino acid ABC transporter permease [K01998]
  ACTOB_001778: branched-chain amino acid ABC transporter permease [K01998]
  ACTOB_007996: branched-chain amino acid ABC transporter permease [K01998]
  ACTOB_000850: substrate-binding domain-containing protein [K01999]
  ACTOB_001776: branched-chain amino acid ABC transporter substrate-binding protein [K01999]
  ACTOB_002226: branched-chain amino acid ABC transporter substrate-binding protein [K01999]
  ACTOB_007997: ABC transporter substrate-binding protein [K01999]
  ACTOB_002442: ABC transporter ATP-binding protein [K02006]
  cbiQ (ACTOB_002443): cobalt/nickel transport system permease protein [K02008]
  ACTOB_000450: ABC transporter ATP-binding protein [K02017; EC 7.3.2.5]
  pstB (ACTOB_008303): phosphate ABC transporter ATP-binding protein PstB [K02036; EC 7.3.2.1]
  pstC (ACTOB_008305): phosphate transport system permease protein [K02037]
  pstA (ACTOB_008304): phosphate transport system permease protein [K02038]
  ACTOB_008407: ABC transporter ATP-binding protein [K05847; EC 7.6.2.9]
  ACTOB_000357: ABC transporter ATP-binding protein [K09693; EC 7.5.2.4]
  ftsX (ACTOB_000909): permease-like cell division protein FtsX [K09811]
  ftsE (ACTOB_000908): cell division transport system ATP-binding protein [K09812]
  ACTOB_001323: metal ABC transporter ATP-binding protein [K09817; EC 7.2.2.20]
  ACTOB_007451: amino acid ABC transporter ATP-binding protein [K10008; EC 7.4.2.1]
  ACTOB_002486: sugar ABC transporter permease [K10118]
  ACTOB_004255: sugar ABC transporter permease [K10118]
  ACTOB_002433: carbohydrate ABC transporter permease [K10119]
  ACTOB_002487: carbohydrate ABC transporter permease [K10119]
  ACTOB_004256: carbohydrate ABC transporter permease [K10119]
  ngcE (ACTOB_001897): N-acetylglucosamine transport system substrate-binding protein [K10200]
  ngcE (ACTOB_003257): N-acetylglucosamine transport system substrate-binding protein [K10200]
  ngcE (ACTOB_005179): N-acetylglucosamine transport system substrate-binding protein [K10200]
  ACTOB_001898: sugar ABC transporter permease [K10201]
  ACTOB_005178: sugar ABC transporter permease [K10201]
  ACTOB_001899: carbohydrate ABC transporter permease [K10202]
  ACTOB_004371: carbohydrate ABC transporter permease [K10242]
  ACTOB_004796: sugar ABC transporter substrate-binding protein [K10439]
  ACTOB_003197: ABC transporter permease [K10440]
  ACTOB_003198: sugar ABC transporter ATP-binding protein [K10441; EC 7.5.2.7]
  ACTOB_000695: ATP-binding cassette domain-containing protein [K10545; EC 7.5.2.10]
  chvE (ACTOB_002953): putative multiple sugar transport system substrate-binding protein [K10546]
  chvE (ACTOB_003192): putative multiple sugar transport system substrate-binding protein [K10546]
  chvE (ACTOB_005648): putative multiple sugar transport system substrate-binding protein [K10546]
  gguB (ACTOB_002954): putative multiple sugar transport system permease protein [K10547]
  gguB (ACTOB_005646): putative multiple sugar transport system permease protein [K10547]
  gguA (ACTOB_002955): putative multiple sugar transport system ATP-binding protein [K10548; EC 7.5.2.-]
  gguA (ACTOB_005647): putative multiple sugar transport system ATP-binding protein [K10548; EC 7.5.2.-]
  ACTOB_000423: ATP-binding cassette domain-containing protein [K10554]
  ACTOB_002459: autoinducer 2 ABC transporter substrate-binding protein [K10559]
  ACTOB_002458: sugar ABC transporter ATP-binding protein [K10562; EC 7.5.2.-]
  ACTOB_002041: sugar ABC transporter ATP-binding protein [K10820; EC 7.5.2.9]
  ACTOB_006005: sugar ABC transporter ATP-binding protein [K10820; EC 7.5.2.9]
  ACTOB_000723: dipeptide ABC transporter ATP-binding protein [K10823]
  ACTOB_002526: ABC transporter ATP-binding protein [K10831; EC 7.6.2.7]
  ACTOB_003157: spermidine/putrescine ABC transporter substrate-binding protein [K11069]
  ACTOB_002471: ABC transporter ATP-binding protein [K11072; EC 7.6.2.11]
  ACTOB_006310: ATP-binding cassette domain-containing protein [K11710; EC 7.2.2.5]
  ACTOB_004297: ABC transporter ATP-binding protein [K14699; EC 7.-.-.-]
  ACTOB_002525: ABC transporter substrate-binding protein [K15551]
  ACTOB_002944: ABC transporter substrate-binding protein [K15553]
  ACTOB_007956: ABC transporter substrate-binding protein [K15553]
  ACTOB_002942: ABC transporter ATP-binding protein [K15555; EC 7.6.2.14]
  ACTOB_004967: ABC transporter ATP-binding protein [K15555; EC 7.6.2.14]
  ACTOB_006147: ABC transporter ATP-binding protein [K15555; EC 7.6.2.14]
  ACTOB_007957: ABC transporter ATP-binding protein [K15555; EC 7.6.2.14]
  ACTOB_000719: ABC transporter substrate-binding protein [K15580]
  ACTOB_000720: ABC transporter permease [K15581]
  ACTOB_000721: ABC transporter permease [K15582]
  ACTOB_000722: ABC transporter ATP-binding protein [K15583]
  ACTOB_006672: sugar ABC transporter permease [K15772]
  cydC (ACTOB_002644): ATP-binding cassette, subfamily C, bacterial CydCD [K16014]
  ACTOB_001035: extracellular solute-binding protein [K17318]
  ACTOB_001036: ABC transporter permease subunit [K17319]
  ACTOB_004418: extracellular solute-binding protein [K17329]
  ACTOB_001895: sugar ABC transporter permease [K17330]
  ACTOB_004419: sugar ABC transporter permease [K17330]
  ACTOB_006270: ATP-binding cassette domain-containing protein [K18232]
  ACTOB_005713: ABC transporter ATP-binding protein [K23188; EC 7.2.2.17, 7.2.2.-]
  ACTOB_008106: ABC transporter permease [K23535]
